A KEGG organism pathway
Organism: Lotus japonicus (Eukaryotes > Plants > Eudicots > Pea family)
Derived from the reference map by orthology, which does not show that the pathway is active here.

[Genes]
  Lj5g3v1598420.3: - [K11430; EC 2.1.1.356]
  Lj5g3v1598420.2: - [K11430; EC 2.1.1.356]
  Lj5g3v1598420.4: - [K11430; EC 2.1.1.356]
  Lj5g3v1598420.1: - [K11430; EC 2.1.1.356]
  Lj3g3v1543510.1: - [K11462]
  Lj3g3v0309020.1: - [K10752]
  Lj3g3v0309020.2: - [K10752]
  Lj3g3v0309020.3: - [K10752]
  Lj3g3v0309020.4: - [K10752]
  Lj3g3v0309020.5: - [K10752]
  Lj0g3v0060589.1: - [K10752]
  Lj6g3v1259720.1: - [K10752]
  Lj3g3v3440320.1: - [K10752]
  Lj4g3v0244120.1: - [K10752]
  Lj4g3v0244130.1: - [K10752]
  Lj5g3v0803050.1: - [K09667; EC 2.4.1.255]
  Lj5g3v1303350.2: - [K09667; EC 2.4.1.255]
  Lj5g3v1303350.1: - [K09667; EC 2.4.1.255]
  Lj0g3v0073229.1: - [K10695; EC 2.3.2.27]
  Lj3g3v2809850.1: - [K10695; EC 2.3.2.27]
  Lj0g3v0115729.1: - [K06689; EC 2.3.2.23]
  Lj2g3v2447150.1: - [K06689; EC 2.3.2.23]
  Lj0g3v0140399.1: - [K06689; EC 2.3.2.23]
  Lj0g3v0063729.1: - [K06689; EC 2.3.2.23]
  Lj1g3v0935410.1: - [K06689; EC 2.3.2.23]
  Lj3g3v1953280.1: - [K06689; EC 2.3.2.23]
  Lj1g3v2533810.1: - [K06689; EC 2.3.2.23]
  Lj3g3v3453420.1: - [K06689; EC 2.3.2.23]
  Lj3g3v3453420.2: - [K06689; EC 2.3.2.23]
  Lj0g3v0106769.1: - [K03094]
  Lj0g3v0259179.1: - [K03094]
  Lj2g3v1670950.1: - [K03094]
  Lj0g3v0261809.1: - [K03094]
  Lj0g3v0349889.1: - [K03094]
  Lj0g3v0079709.1: - [K03094]
  Lj2g3v1267140.1: - [K03094]
  Lj5g3v0186670.1: - [K03094]
  Lj5g3v0186680.1: - [K03094]
  Lj5g3v2242520.1: - [K03094]
  Lj5g3v2243530.1: - [K03094]
  Lj2g3v2905020.1: - [K11838; EC 3.4.19.12]
  Lj6g3v1038860.1: - [K11838; EC 3.4.19.12]
  Lj5g3v1697410.1: - [K11838; EC 3.4.19.12]
  Lj2g3v1988880.1: - [K03115]
  Lj2g3v1988880.2: - [K03115]
  Lj4g3v1202120.1: - [K03115]
  Lj4g3v1202120.2: - [K03115]
  Lj1g3v3943610.1: - [K11805]
  Lj1g3v1079520.1: - [K11805]
  Lj1g3v4719640.1: - [K11805]
  Lj1g3v4719650.1: - [K11805]
  Lj0g3v0340779.1: - [K14827]
  Lj0g3v0270249.2: - [K04498; EC 2.3.1.48]
  Lj0g3v0270249.1: - [K04498; EC 2.3.1.48]
  Lj0g3v0259819.1: - [K04683]
  Lj0g3v0259819.2: - [K04683]
  Lj4g3v2352060.1: - [K14963]
  Lj5g3v0977410.1: - [K14963]
  Lj4g3v1440790.1: - [K06067; EC 3.5.1.98]
  Lj4g3v1440870.1: - [K06067; EC 3.5.1.98]
  Lj1g3v0318630.1: - [K06067; EC 3.5.1.98]
  Lj0g3v0332349.1: - [K06067; EC 3.5.1.98]
  Lj3g3v2996000.1: - [K06067; EC 3.5.1.98]
  Lj3g3v2996000.2: - [K06067; EC 3.5.1.98]
  Lj0g3v0201999.1: - [K06067; EC 3.5.1.98]
  Lj0g3v0201999.2: - [K06067; EC 3.5.1.98]
  Lj0g3v0201999.3: - [K06067; EC 3.5.1.98]

The pathway described above: Polycomb repressive complex - Lotus japonicus
KEGG pathway lja03083
Class: Genetic Information Processing > Chromosome
